Organism: Allium sativum
Source: MapMan bin assignment (PLAZA 5.0)

Genes assigned to this bin (1):
- Asa5G01539

MapMan bin: Multi-process regulation > circadian clock system > morning element regulation > activation factor (LWD)
Identifier: 27.1.5.1
Parent bin: Multi-process regulation > circadian clock system > morning element regulation
